# Phytohormone action > brassinosteroid > conjugation and degradation > brassinosteroid hydroxylase (CYP72B)

Organism: Schrenkiella parvula
Source: MapMan bin assignment (PLAZA 5.0)

Genes assigned to this bin (1):
- Sp4g08770

Identifier: 11.3.3.2
Parent bin: Phytohormone action > brassinosteroid > conjugation and degradation
